# Biotin metabolism - Vulcanisaeta souniana
KEGG pathway vso00780
Organism: Vulcanisaeta souniana (Prokaryotes > Archaea > Thermoproteota > Vulcanisaeta)
Genes are placed on KEGG's reference pathway by orthology. The organism may not use every step.
Only part of this genome's gene assignments is listed here.
Class: Metabolism > Metabolism of cofactors and vitamins

Biotin (vitamin H or vitamin B7) is the essential cofactor of biotin-dependent carboxylases, such as pyruvate carboxylase and acetyl-CoA carboxylase. Mammals cannot synthesize biotin, while in bacteria, fungi, and plants it is synthesized from pimelate thioester through different pathways. In E. coli and many organisms, pimelate thioester is derived from malonyl-ACP. The pathway starts with the methylation to malonyl-ACP methyl ester, followed by the fatty acid chain elongation cycle to form pimeloyl-ACP methyl ester, which is then demethylated to form pimeloyl-ACP. Pimeloyl-ACP is converted to biotin through the final four steps in the biotin bicyclic ring assembly, which are conserved among biotin-producing organisms. In B. subtilis, biotin is derived from pimeloyl-ACP formed by oxidative cleavage of long-chain acyl-ACPs. Some bacteria synthesize biotin from pimeloyl-CoA derived from pimelate. Biotin is covalently attached to biotin-dependent carboxylase by biotin protein ligase, also known as holocarboxylase synthase in mammals, to form an active holocarboxylase. After degradation of the biotinylated carboxylase into biocytin, it is further degraded by biotinidase to release free biotin, which is recycled in holocarboxylase synthesis. Biotin is catabolized by beta-oxidation of the valeric acid side chain or oxidation of sulfur in the heterocyclic ring.

Reactions
  3-Ketoglutaryl-[acp] methyl ester => 3-Hydroxyglutaryl-[acp] methyl ester. 3-Ketoglutaryl-[acp] methyl ester + NADPH + H+ <=> 3-Hydroxyglutaryl-[acp] methyl ester + NADP+ (R10116, EC 1.1.1.100). Catalysed by 3-oxoacyl-[acyl-carrier protein] reductase: Vsou_04920, fabG_1 (Vsou_06700), fabG_2 (Vsou_18300), Vsou_18440, Vsou_19370.
  3-Ketopimeloyl-[acp] methyl ester => 3-Hydroxypimeloyl-[acp] methyl ester. 3-Ketopimeloyl-[acp] methyl ester + NADPH + H+ <=> 3-Hydroxypimeloyl-[acp] methyl ester + NADP+ (R10120, EC 1.1.1.100). Catalysed by 3-oxoacyl-[acyl-carrier protein] reductase: Vsou_04920, fabG_1, fabG_2, Vsou_18440, Vsou_19370.
